RNA polymerase - Rheinheimera sp. D18
KEGG pathway rhh03020
Organism: Rheinheimera sp. D18 (Prokaryotes > Bacteria > other Gammaproteobacteria > Rheinheimera)
Derived from the reference map by orthology, which does not show that the pathway is active here.
Class: Genetic Information Processing > Transcription

## Genes
  rpoB (E0Z06_14160): DNA-directed RNA polymerase subunit beta [K03043; EC 2.7.7.6]
  rpoC (E0Z06_14155): DNA-directed RNA polymerase subunit beta' [K03046; EC 2.7.7.6]
  E0Z06_13990: DNA-directed RNA polymerase subunit alpha [K03040; EC 2.7.7.6]
  E0Z06_13535: DNA-directed RNA polymerase subunit omega [K03060; EC 2.7.7.6]
